MapMan bin: Protein translocation > nucleus > nucleocytoplasmic transport
Species: Davidia involucrata
Database: MapMan bin assignment (PLAZA 5.0)
Identifier: 23.5.1
Parent bin: Protein translocation > nucleus
Child terms with annotated genes: Protein translocation > nucleus > nucleocytoplasmic transport > nuclear pore complex (NPC) (44); Protein translocation > nucleus > nucleocytoplasmic transport > cargo receptor activities (43); Protein translocation > nucleus > nucleocytoplasmic transport > GTPase (Ran) (6); Protein translocation > nucleus > nucleocytoplasmic transport > Ran-activating protein (Ran-GAP) (3); Protein translocation > nucleus > nucleocytoplasmic transport > Ran-activation accessory protein (RanBP1) (5); Protein translocation > nucleus > nucleocytoplasmic transport > RanGDP-specific nuclear import factor (NTF2) (4)

Protein translocation > nucleus > nucleocytoplasmic transport > nuclear pore complex (NPC) (44):
Dinv44098 Dinv04420 Dinv07866 Dinv17988 Dinv03806 Dinv17987 Dinv21665 Dinv09049 Dinv39652 Dinv41496 Dinv04965 Dinv41342 Dinv17986 Dinv30451 Dinv39906 Dinv13491 Dinv30959 Dinv26498 Dinv24538 Dinv15519 Dinv42452 Dinv09771 Dinv42703 Dinv19570 Dinv35107
Dinv20408 Dinv26753 Dinv42816 Dinv06245 Dinv30518 Dinv21395 Dinv27905 Dinv43284 Dinv39174 Dinv07730 Dinv38851 Dinv10475 Dinv10196 Dinv08692 Dinv36529 Dinv24214 Dinv37993 Dinv14825 Dinv38052

Protein translocation > nucleus > nucleocytoplasmic transport > cargo receptor activities (43):
- Dinv00562
- Dinv02071
- Dinv03754
- Dinv04274
- Dinv04984
- Dinv06015
- Dinv07459
- Dinv07987
- Dinv08442
- Dinv11472
- Dinv12138
- Dinv13117
- Dinv13139
- Dinv13462
- Dinv13463
- Dinv13749
- Dinv14126
- Dinv16904
- Dinv16905
- Dinv17263
- Dinv17971
- Dinv19375
- Dinv20426
- Dinv20428
- Dinv21037
- Dinv22652
- Dinv24418
- Dinv24476
- Dinv27415
- Dinv28585
- Dinv29165
- Dinv29261
- Dinv29532
- Dinv30863
- Dinv30907
- Dinv32601
- Dinv33095
- Dinv34217
- Dinv35347
- Dinv35724
- Dinv37863
- Dinv41918
- Dinv44321

Protein translocation > nucleus > nucleocytoplasmic transport > GTPase (Ran) (6):
Dinv11615 Dinv30179 Dinv30560 Dinv36571 Dinv38089 Dinv41545

Protein translocation > nucleus > nucleocytoplasmic transport > Ran-activating protein (Ran-GAP) (3):
Dinv32934, Dinv34753, Dinv44506

Protein translocation > nucleus > nucleocytoplasmic transport > Ran-activation accessory protein (RanBP1) (5):
- Dinv09640
- Dinv12452
- Dinv13143
- Dinv28663
- Dinv41824

Protein translocation > nucleus > nucleocytoplasmic transport > RanGDP-specific nuclear import factor (NTF2) (4):
Dinv11679, Dinv17574, Dinv17825, Dinv25652
